Organism: Lactobacillus helveticus DPC 4571. Proteins placed by automatic annotation (unreviewed entries).

Sub-pathway: phosphatidylglycerol from CDP-diacylglycerol
Step 1 of 2: CDP-diacylglycerol--glycerol-3-phosphate 1-phosphatidyltransferase (EC 2.7.8.5). Genes: lhv_0712 (A8YUB6)
  a CDP-1,2-diacyl-sn-glycerol + sn-glycerol 3-phosphate = a 1,2-diacyl-sn-glycero-3-phospho-(1'-sn-glycero-3'-phosphate) + CMP + H(+) [RHEA:12593]

Pathway: phosphatidylglycerol biosynthesis (phospholipid metabolism) in Lactobacillus helveticus DPC 4571.
